Valine, leucine and isoleucine degradation in Streptococcus vaginalis
Subsystem of 2748301.3 (emmamglass/ProbioticsAndWomensHealth), a genome-scale metabolic model of Streptococcus vaginalis. It holds 11 reactions and 4 genes.
The model file names no subsystems; reactions are grouped by the subsystem or pathway that their identifiers have in BiGG, VMH, KEGG or MetaCyc, so a group may be only a fragment of its pathway.
Identifiers like dex:HWD60_13890 are KEGG genes, often of other species, which seem to stand in for this genome's matching genes.

1. (S)-3-Hydroxyisobutyryl-CoA hydro-lyase (rxn02949_c), EC 4.2.1.17
   Methacrylyl-CoA + H2O <-> (S)-3-Hydroxyisobutyryl-CoA  (cytosol)
   Genes: dex:HWD60_13890

2. Unsaturated Acyl-Coa Hydratase (rxn37861_c), EC 4.2.1.17
   2-methyl-3-hydroxy-butyryl-CoA <-> Tiglyl-CoA + H2O  (cytosol)
   Genes: dex:HWD60_13890

3. Valine Transaminase (rxn38055_c), EC 2.6.1.42, 2.6.1.6
   L-Valine + 2-Oxoglutarate <-> 3-Methyl-2-oxobutanoate + L-Glutamate  (cytosol)
   Genes: spei:EHW89_04685

4. Isoleucine Transaminase (rxn38053_c), EC 2.6.1.42
   L-Isoleucine + 2-Oxoglutarate <-> 3MOP + L-Glutamate  (cytosol)
   Genes: spei:EHW89_04685

5. BRANCHED-CHAINAMINOTRANSFERLEU-RXN (rxn38054_c), EC 2.6.1.42, 2.6.1.6, 2.6.1.67
   L-Leucine + 2-Oxoglutarate <-> 4MOP + L-Glutamate  (cytosol)
   Genes: spei:EHW89_04685

6. 3-methyl-2-oxobutanoate dehydrogenase, 4-Methyl-2-oxopentanoate transforming (rxn35554_c), EC 1.2.4.4
   TPP + H+ + 4MOP <-> 3-Methyl-1-hydroxybutyl-TPP + CO2  (cytosol)
   Genes: ara:Arad_3395

7. 3-methyl-2-oxobutanoate dehydrogenase, 3-Methyl-2-oxopentanoate transforming (rxn35553_c), EC 1.2.4.4
   TPP + H+ + 3MOP <-> 2-Methyl-1-hydroxybutyl-TPP + CO2  (cytosol)
   Genes: ara:Arad_3395

8. 3-methyl-2-oxobutanoate dehydrogenase (rxn35549_c), EC 1.2.4.4
   TPP + H+ + 3-Methyl-2-oxobutanoate <-> CO2 + 2-Methyl-1-hydroxypropyl-TPP  (cytosol)
   Genes: ara:Arad_3395

9. 3-methyl-2-oxobutanoate dehydrogenase, 2-Methyl-1-hydroxypropyl-ThPP transforming (rxn35551_c), EC 1.2.4.4
   2-Methyl-1-hydroxypropyl-TPP + Lipoamide <-> TPP + S-(2-Methylpropionyl)-dihydrolipoamide  (cytosol)
   Genes: ara:Arad_3395

10. Isovaleryl-Coa Dehydrogenase (rxn27956_c), EC 1.3.8.4, 1.3.99.10, 1.3.99.3
   Isovaleryl-CoA + FAD <-> FADH2 + Dimethylacryloyl-CoA  (cytosol)
   Genes: boz:DBV39_08730

11. Enoyl-Coa Hydratase, 3-Hydroxyisovaleryl-Coa Forming (rxn35541_c), EC 4.2.1.17
   Dimethylacryloyl-CoA + H2O <-> 3-Hydroxyisovaleryl-CoA  (cytosol)
   Genes: dex:HWD60_13890

Genes: dex:HWD60_13890, spei:EHW89_04685, ara:Arad_3395, boz:DBV39_08730